Purine nucleoside salvage in Halorubrum vacuolatum

Class: Purine metabolism. Proteins placed by automatic annotation (unreviewed entries).

Member: purine-nucleoside phosphorylase (EC 2.4.2.1). Genes: SAMN06264855_10613 (A0A238WA45), SAMN06264855_12114 (A0A238XQY3)
  a purine D-ribonucleoside + phosphate = a purine nucleobase + alpha-D-ribose 1-phosphate [RHEA:19805]
